Organism: Phaeovulum veldkampii DSM 11550. Proteins placed by automatic annotation (unreviewed entries).

Sub-pathway: L-serine from 3-phospho-D-glycerate
Step 1 of 3: phosphoglycerate dehydrogenase (EC 1.1.1.95); 2-oxoglutarate reductase (EC 1.1.1.399). Genes: C5F46_03085 (A0A2T4JLG5)
  (2R)-3-phosphoglycerate + NAD(+) = 3-phosphooxypyruvate + NADH + H(+) [RHEA:12641]
  (R)-2-hydroxyglutarate + NAD(+) = 2-oxoglutarate + NADH + H(+) [RHEA:49612]
Step 2 of 3: phosphoserine transaminase (EC 2.6.1.52). Genes: C5F46_03090 (A0A2T4JL29)
  O-phospho-L-serine + 2-oxoglutarate = 3-phosphooxypyruvate + L-glutamate [RHEA:14329]
Step 3 of 3: phosphoserine phosphatase (EC 3.1.3.3). Genes: serB (C5F46_03095, A0A2T4JLG9)
  O-phospho-D-serine + H2O = D-serine + phosphate [RHEA:24873]
  O-phospho-L-serine + H2O = L-serine + phosphate [RHEA:21208]

Pathway: L-serine biosynthesis (amino-acid biosynthesis) in Phaeovulum veldkampii DSM 11550.
